Fatty acid beta-oxidation in Oceanimonas doudoroffii

Class: Lipid metabolism. Proteins placed by automatic annotation (unreviewed entries).

Member: long-chain-acyl-CoA dehydrogenase (EC 1.3.8.8); medium-chain acyl-CoA dehydrogenase (EC 1.3.8.7). Genes: B6S08_04600 (A0A233RHC2)
  a long-chain 2,3-saturated fatty acyl-CoA + oxidized [electron-transfer flavoprotein] + H(+) = a long-chain (2E)-enoyl-CoA + reduced [electron-transfer flavoprotein] [RHEA:17721]
  a medium-chain 2,3-saturated fatty acyl-CoA + oxidized [electron-transfer flavoprotein] + H(+) = a medium-chain (2E)-enoyl-CoA + reduced [electron-transfer flavoprotein] [RHEA:14477]
Member: acetyl-CoA C-acyltransferase (EC 2.3.1.16). Genes: fadA (B6S08_16555, A0A233RAU9)
  an acyl-CoA + acetyl-CoA = a 3-oxoacyl-CoA + CoA [RHEA:21564]
Member: 3-hydroxyacyl-CoA dehydrogenase (EC 1.1.1.35). Genes: B6S08_16550 (A0A233RAU7), B6S08_00760 (A0A233RFC6)
  a (3S)-3-hydroxyacyl-CoA + NAD(+) = a 3-oxoacyl-CoA + NADH + H(+) [RHEA:22432]
